MapMan bin: Carbohydrate metabolism > starch metabolism > degradation
Species: Spirodela polyrhiza
Database: MapMan bin assignment (MapMan store resource 545)
Identifier: 3.2.3
Parent bin: Carbohydrate metabolism > starch metabolism
Child terms with annotated genes: Carbohydrate metabolism > starch metabolism > degradation > phosphorylation (5); Carbohydrate metabolism > starch metabolism > degradation > dephosphorylation (4); Carbohydrate metabolism > starch metabolism > degradation > hydrolysis and phosphorolysis (10); Carbohydrate metabolism > starch metabolism > degradation > sugar translocation (2); Carbohydrate metabolism > starch metabolism > degradation > maltose metabolism (2)

Carbohydrate metabolism > starch metabolism > degradation > phosphorylation (5):
spipo11g0038700, spipo13g0032000, spipo19g0017500, spipo1g0076400, spipo24g0022300

Carbohydrate metabolism > starch metabolism > degradation > dephosphorylation (4):
- spipo8g0055700
- spipo1g0029000
- spipo3g0001900
- spipo1g0029200

Carbohydrate metabolism > starch metabolism > degradation > hydrolysis and phosphorolysis (10):
spipo11g0039200 spipo16g0046000 spipo1g0018500 spipo1g0030700 spipo20g0022100 spipo22g0010700 spipo2g0040200 spipo2g0088600 spipo3g0042000 spipo8g0033500

Carbohydrate metabolism > starch metabolism > degradation > sugar translocation (2):
spipo0g0015200, spipo19g0033900

Carbohydrate metabolism > starch metabolism > degradation > maltose metabolism (2):
spipo29g0028000 spipo3g0065100
